A KEGG organism pathway
Organism: Struthio camelus australis (South African ostrich) (Eukaryotes > Animals > Birds > Palaeognathae)
Genes are placed on KEGG's reference pathway by orthology. The organism may not use every step.

Reaction sequence 1 (genes listed for only part of it):
Step 1: Dolichyl phosphate => N-Acetyl-D-glucosaminyldiphosphodolichol. UDP-N-acetyl-alpha-D-glucosamine + Dolichyl phosphate <=> UMP + N-Acetyl-D-glucosaminyldiphosphodolichol (R05969, EC 2.7.8.15). Catalysed by UDP-N-acetylglucosamine--dolichyl-phosphate N-acetylglucosaminephosphotransferase: DPAGT1 (104141005).
Step 2: N-Acetyl-D-glucosaminyldiphosphodolichol => N,N'-Chitobiosyldiphosphodolichol. UDP-N-acetyl-D-glucosamine + N-Acetyl-D-glucosaminyldiphosphodolichol <=> UDP + N,N'-Chitobiosyldiphosphodolichol (R05970, EC 2.4.1.141). Catalysed by beta-1,4-N-acetylglucosaminyltransferase: ALG13 (104150960).
Step 3: N,N'-Chitobiosyldiphosphodolichol => (GlcNAc)2 (Man)1 (PP-Dol)1. GDP-D-mannose + N,N'-Chitobiosyldiphosphodolichol <=> GDP + G00003 (R05972, EC 2.4.1.142). Catalysed by beta-1,4-mannosyltransferase: ALG1 (104147559).
Step 4: (GlcNAc)2 (Man)1 (PP-Dol)1 => (GlcNAc)2 (Man)2 (PP-Dol)1. Reaction R05973. No gene is listed for this step.
Step 5: (GlcNAc)2 (Man)2 (PP-Dol)1 => (GlcNAc)2 (Man)3 (PP-Dol)1. Reaction R06238. No gene is listed for this step.
Step 6: (GlcNAc)2 (Man)3 (PP-Dol)1 => (GlcNAc)2 (Man)4 (PP-Dol)1. G00005 + GDP-D-mannose <=> G10526 + GDP (R06127, EC 2.4.1.131). Catalysed by alpha-1,2-mannosyltransferase: ALG11 (104146520).
Step 7: (GlcNAc)2 (Man)4 (PP-Dol)1 => (GlcNAc)2 (Man)5 (PP-Dol)1. G10526 + GDP-D-mannose <=> G00006 + GDP (R06128, EC 2.4.1.131). Catalysed by alpha-1,2-mannosyltransferase: ALG11.
Step 8: (GlcNAc)2 (Man)5 (PP-Dol)1 => (GlcNAc)2 (Man)6 (PP-Dol)1. Dolichyl phosphate D-mannose + G00006 <=> Dolichyl phosphate + G10595 (R06258, EC 2.4.1.258). Catalysed by alpha-1,3-mannosyltransferase: ALG3 (104148883).
Step 9: (GlcNAc)2 (Man)6 (PP-Dol)1 => (GlcNAc)2 (Man)7 (PP-Dol)1. Dolichyl phosphate D-mannose + G10595 <=> Dolichyl phosphate + G10596 (R06259, EC 2.4.1.259). Catalysed by alpha-1,2-mannosyltransferase: ALG9 (104141102).
Step 10: (GlcNAc)2 (Man)7 (PP-Dol)1 => (GlcNAc)2 (Man)8 (PP-Dol)1. Dolichyl phosphate D-mannose + G10596 <=> Dolichyl phosphate + G10597 (R06260, EC 2.4.1.260). Catalysed by alpha-1,6-mannosyltransferase: ALG12 (104139589).
Step 11: (GlcNAc)2 (Man)8 (PP-Dol)1 => (GlcNAc)2 (Man)9 (PP-Dol)1. Dolichyl phosphate D-mannose + G10597 <=> Dolichyl phosphate + G00007 (R06261, EC 2.4.1.261). Catalysed by alpha-1,2-mannosyltransferase: ALG9.
Step 12: From the substrate of step 1: Dolichyl phosphate => Dolichyl beta-D-glucosyl phosphate. UDP-glucose + Dolichyl phosphate <=> UDP + Dolichyl beta-D-glucosyl phosphate (R01005, EC 2.4.1.117). Catalysed by dolichyl-phosphate beta-glucosyltransferase: ALG5 (104151632).
Step 13: Dolichyl beta-D-glucosyl phosphate + (GlcNAc)2 (Man)9 (PP-Dol)1 => (Glc)1 (GlcNAc)2 (Man)9 (PP-Dol)1. Dolichyl D-glucosyl phosphate + G00007 <=> Dolichyl phosphate + G10598 (R06262, EC 2.4.1.267). Catalysed by alpha-1,3-glucosyltransferase: ALG6 (104153055).
Step 14: (Glc)1 (GlcNAc)2 (Man)9 (PP-Dol)1 => (Glc)2 (GlcNAc)2 (Man)9 (PP-Dol)1. Dolichyl D-glucosyl phosphate + G10598 <=> Dolichyl phosphate + G10599 (R06263, EC 2.4.1.265). Catalysed by alpha-1,3-glucosyltransferase: ALG8 (104142595).
Step 15: (Glc)2 (GlcNAc)2 (Man)9 (PP-Dol)1 => (Glc)3 (GlcNAc)2 (Man)9 (PP-Dol)1. Dolichyl D-glucosyl phosphate + G10599 <=> Dolichyl phosphate + G00008 (R06264, EC 2.4.1.256). Catalysed by alpha-1,2-glucosyltransferase: ALG10 (104138404).

Reaction sequence 2 (genes listed for only part of it):
Step 1: (GlcNAc)3 (Man)5 (Asn)1 => (GlcNAc)3 (Man)3 (Asn)1. G00013 + 2 H2O <=> G00014 + 2 alpha-D-Mannose (R05984, EC 3.2.1.114). Catalysed by alpha-mannosidase II: MAN2A1 (104150970), MAN2A2 (104151025).
Step 2: (GlcNAc)3 (Man)3 (Asn)1 => (GlcNAc)4 (Man)3 (Asn)1. Reaction R05985. No gene is listed for this step.
Step 3: (GlcNAc)4 (Man)3 (Asn)1 => (GlcNAc)5 (Man)3 (Asn)1. UDP-N-acetyl-D-glucosamine + G00015 <=> UDP + G00019 (R05986, EC 2.4.1.144). Catalysed by beta-1,4-mannosyl-glycoprotein beta-1,4-N-acetylglucosaminyltransferase: MGAT3 (104137880).
Step 4: From the product of step 2: (GlcNAc)4 (Man)3 (Asn)1 => (GlcNAc)5 (Man)3 (Asn)1. UDP-N-acetyl-D-glucosamine + G00015 <=> UDP + G00020 (R05987, EC 2.4.1.145). Catalysed by alpha-1,3-mannosylglycoprotein beta-1,4-N-acetylglucosaminyltransferase A/B: MGAT4B (104142279), MGAT4D (104153392), MGAT4A (104138648).
Step 5: (GlcNAc)5 (Man)3 (Asn)1 => (GlcNAc)6 (Man)3 (Asn)1. UDP-N-acetyl-D-glucosamine + G00020 <=> UDP + G00021 (R05991, EC 2.4.1.155). Catalysed by alpha-1,3(6)-mannosylglycoprotein beta-1,6-N-acetyl-glucosaminyltransferase: MGAT5 (104145721); mannosyl alpha-1,6-glycoprotein beta-1,6-N-acetyl-glucosaminyltransferase, isozyme B: MGAT5B (104139983).
Step 6: (GlcNAc)6 (Man)3 (Asn)1 => (GlcNAc)7 (Man)3 (Asn)1. UDP-N-acetyl-D-glucosamine + G00021 <=> UDP + G00022 (R05992, EC 2.4.1.201). Catalysed by alpha-1,3-mannosylglycoprotein beta-1,4-N-acetylglucosaminyltransferase C: MGAT4C (104143849), 104139253.
Step 7: From the product of step 2: (GlcNAc)4 (Man)3 (Asn)1 => Core fucose. GDP-L-fucose + G00015 <=> GDP + Core fucose (R05988, EC 2.4.1.68). Catalysed by glycoprotein 6-alpha-L-fucosyltransferase: FUT8 (104149252).
Step 8: Core fucose => (Gal)2 (GlcNAc)4 (LFuc)1 (Man)3 (Asn)1. 2 UDP-D-galactose + Core fucose <=> 2 UDP + G00017 (R05989, EC 2.4.1.38). Catalysed by beta-1,4-galactosyltransferase 1: B4GALT1 (104144374); beta-1,4-galactosyltransferase 2: B4GALT2 (104147998); beta-1,4-galactosyltransferase 3: 104144279, B4GALT3 (104139268).
Step 9: (Gal)2 (GlcNAc)4 (LFuc)1 (Man)3 (Asn)1 => DS 3. 2 CMP-N-acetylneuraminate + G00017 <=> 2 CMP + DS 3 (R05990, EC 2.4.3.1). Catalysed by beta-galactoside alpha-2,6-sialyltransferase (sialyltransferase 1): ST6GAL1 (104143557).

Further reactions:
(GlcNAc)2 (Man)9 (Asn)1 => (GlcNAc)2 (Man)8 (Asn)1. H2O + G00011 <=> D-Mannose + G10694 (R06722, EC 3.2.1.209). Catalysed by endoplasmic reticulum Man9GlcNAc2 1,2-alpha-mannosidase: MAN1B1 (104139731).
(GlcNAc)2 (Man)8 (Asn)1 => (GlcNAc)2 (Man)5 (Asn)1. G10694 + 3 H2O <=> G00012 + 3 D-Mannose (R12479, EC 3.2.1.113). Catalysed by mannosyl-oligosaccharide alpha-1,2-mannosidase: MAN1A2 (104150690), MAN1A1 (104152577), MAN1C1 (104143740).
(Glc)3 (GlcNAc)2 (Man)9 (PP-Dol)1 + Protein asparagine => Dolichyl diphosphate + (Glc)3 (GlcNAc)2 (Man)9 (Asn)1. Protein asparagine + G00008 <=> Dolichyl diphosphate + G00009 (R05976, EC 2.4.99.18). Catalysed by dolichyl-diphosphooligosaccharide---protein glycosyltransferase: STT3A (104148683), STT3B (104152530); dolichyl-diphosphooligosaccharide---protein glycosyltransferase subunit 1 (ribophorin I): RPN1 (104140516); dolichyl-diphosphooligosaccharide---protein glycosyltransferase subunit 2 (ribophorin II): RPN2 (104141743); dolichyl-diphosphooligosaccharide---protein glycosyltransferase subunit DAD1/OST2: DAD1 (104144830); dolichyl-diphosphooligosaccharide---protein glycosyltransferase subunit DDOST/WBP1: DDOST (104139564); dolichyl-diphosphooligosaccharide---protein glycosyltransferase subunit MAGT1/TUSC3: MAGT1 (104150927), TUSC3 (104138332); oligosaccharyltransferase complex subunit OSTC: OSTC (104153471); transmembrane protein 258: TMEM258 (104141093).
Dolichol => Dolichyl phosphate. CTP + Dolichol <=> CDP + Dolichyl phosphate (R01018, EC 2.7.1.108). Catalysed by dolichol kinase: DOLK (104150656).
GDP-mannose + Dolichyl phosphate => Dolichyl phosphate D-mannose. GDP-mannose + Dolichyl phosphate <=> GDP + Dolichyl phosphate D-mannose (R01009, EC 2.4.1.83). Catalysed by dolichol-phosphate mannosyltransferase: DPM1 (104150057); dolichol phosphate-mannose biosynthesis regulatory protein: DPM2 (104139024).
Dolichyl diphosphate => Dolichyl phosphate. Dolichyl diphosphate + H2O <=> Dolichyl phosphate + Orthophosphate (R01004, EC 3.6.1.43). Catalysed by dolichyldiphosphatase: DOLPP1 (104150685).
Polyprenol => Dolichol. Dolichol + NADP+ <=> Polyprenol + NADPH + H+ (R12299, EC 1.3.1.94). Catalysed by 3-oxo-5-alpha-steroid 4-dehydrogenase 3 / polyprenol reductase: SRD5A3 (104138538).
ditrans,polycis-Polyprenal => Dolichal. Dolichal + NADP+ <=> ditrans,polycis-Polyprenal + NADPH + H+ (R13444, EC 1.3.1.94). Catalysed by 3-oxo-5-alpha-steroid 4-dehydrogenase 3 / polyprenol reductase: SRD5A3.

Interactions and regulation (reference wiring, genes placed by orthology):
MAN1B1 is linked to MAN1A2/MAN1A1/MAN1C1 (relation type not given).

Other genes on the map:
ST6GAL2 (104138068): beta-galactoside alpha-2,6-sialyltransferase 2 isoform X1 [K00779; EC 2.4.3.1]

Name of this pathway: N-Glycan biosynthesis - Struthio camelus australis (South African ostrich)
KEGG pathway scam00510
Class: Metabolism > Glycan biosynthesis and metabolism

N-glycans or asparagine-linked glycans are major constituents of glycoproteins in eukaryotes. N-glycans are covalently attached to asparagine with the consensus sequence of Asn-X-Ser/Thr by an N-glycosidic bond, GlcNAc b1- Asn. Biosynthesis of N-glycans begins on the cytoplasmic face of the ER membrane with the transferase reaction of UDP-GlcNAc and the lipid-like precursor P-Dol (dolichol phosphate) to generate GlcNAc a1- PP-Dol. After sequential addition of monosaccharides by ALG glycosyltransferases, the N-glycan precursor is attached by the OST (oligosaccharyltransferase) complex to the polypeptide chain that is being synthesized and translocated through the ER membrane. The protein-bound N-glycan precursor is subsequently trimmed, extended, and modified in the ER and Golgi by a complex series of reactions catalyzed by membrane-bound glycosidases and glycosyltransferases. N-glycans thus synthesized are classified into three types: high-mannose type, complex type, and hybrid type. Defects in N-glycan biosynthesis lead to a variety of human diseases known as congenital disorders of glycosylation.

Modules complete in this genome:
N-glycosylation by oligosaccharyltransferase (M00072)
